A KEGG organism pathway
Organism: Pseudomonas asturiensis (Prokaryotes > Bacteria > other Gammaproteobacteria > Pseudomonas)
Derived from the reference map by orthology, which does not show that the pathway is active here.

Reactions:
1-Hydroxymethylnaphthalene => 1-Naphthaldehyde. 1-Hydroxymethylnaphthalene + NAD+ <=> 1-Naphthaldehyde + NADH + H+ (R06917, EC 1.1.1.1). Catalysed by alcohol dehydrogenase: N015_07815; S-(hydroxymethyl)glutathione dehydrogenase / alcohol dehydrogenase: N015_07455; alcohol dehydrogenase, propanol-preferring: adhP (N015_13935).
(2-Naphthyl)methanol => 2-Naphthaldehyde. (2-Naphthyl)methanol + NAD+ <=> 2-Naphthaldehyde + NADH + H+ (R06927, EC 1.1.1.1). Catalysed by alcohol dehydrogenase: N015_07815; S-(hydroxymethyl)glutathione dehydrogenase / alcohol dehydrogenase: N015_07455; alcohol dehydrogenase, propanol-preferring: adhP.

Name of this pathway: Naphthalene degradation - Pseudomonas asturiensis
KEGG pathway past00626
Class: Metabolism > Xenobiotics biodegradation and metabolism
